long-chain fatty acid activation in Roseitalea porphyridii
Subsystem of Roseitalea-porphyridii (paromita98/RECONSTRUCTION-OF-GENOME-SCALE-METABOLIC-MODEL), a genome-scale metabolic model of Roseitalea porphyridii. It holds 33 reactions.

1. Butanoate:CoA ligase (AMP-forming) (rxn00873_c0), EC 6.2.1.3
   ATP + CoA + Butyrate -> PPi + H+ + AMP + Butyryl-CoA  (cytosol)
   KEGG R01176; MetaNetX MNXR106852

2. Palmitate:CoA ligase (AMP-forming) (rxn00947_c0), EC 6.2.1.3
   ATP + CoA + Palmitate -> PPi + H+ + AMP + Palmitoyl-CoA  (cytosol)
   KEGG R01280; MetaNetX MNXR99153

3. FACOAL140(ISO) (rxn05247_c0), EC 6.2.1.3
   ATP + CoA + fa1 -> PPi + AMP + fa1coa  (cytosol)

4. FACOAL150(anteiso) (rxn05248_c0), EC 6.2.1.3
   ATP + CoA + fa4 -> PPi + AMP + fa4coa  (cytosol)

5. FACOAL150(ISO) (rxn05249_c0), EC 6.2.1.3
   ATP + CoA + fa3 -> PPi + AMP + fa3coa  (cytosol)

6. FACOAL160(ISO) (rxn05250_c0), EC 6.2.1.3
   ATP + CoA + fa6 -> PPi + AMP + fa6coa  (cytosol)

7. FACOAL170(anteiso) (rxn05251_c0), EC 6.2.1.3
   ATP + CoA + fa12 -> PPi + AMP + fa12coa  (cytosol)

8. FACOAL170(ISO) (rxn05252_c0), EC 6.2.1.3
   ATP + CoA + fa11 -> PPi + AMP + fa11coa  (cytosol)

9. acyl-coenzyme A ligase (rxn05736_c0), EC 6.2.1.3
   ATP + CoA + Myristic acid -> PPi + H+ + AMP + Myristoyl-CoA  (cytosol)

10. fatty-acid-CoA ligase (decanoate transport via vectoral Co-A coupling) (rxn08448_c0), EC 6.2.1.3
   ATP [cytosol] + CoA [cytosol] + H+ [extracellular space] + Decanoate [extracellular space] -> PPi [cytosol] + 2 H+ [cytosol] + AMP [cytosol] + Decanoyl-CoA [cytosol]

11. fatty-acid-CoA ligase (dodecanoate transport via vectoral Co-A coupling) (rxn08449_c0), EC 6.2.1.3
   ATP [cytosol] + CoA [cytosol] + H+ [extracellular space] + ddca [extracellular space] -> PPi [cytosol] + 2 H+ [cytosol] + AMP [cytosol] + Lauroyl-CoA [cytosol]

12. fatty-acid-CoA ligase (tetradecanoate transport via vectoral Co-A coupling) (rxn08450_c0), EC 6.2.1.3
   ATP [cytosol] + CoA [cytosol] + H+ [extracellular space] + Myristic acid [extracellular space] -> PPi [cytosol] + 2 H+ [cytosol] + AMP [cytosol] + Myristoyl-CoA [cytosol]

13. fatty-acid-CoA ligase (tetradecenoate transport via vectoral Co-A coupling) (rxn08451_c0), EC 6.2.1.3
   ATP [cytosol] + CoA [cytosol] + H+ [extracellular space] + tetradecenoate [extracellular space] -> PPi [cytosol] + H+ [cytosol] + AMP [cytosol] + Tetradecenoyl-CoA [cytosol]

14. fatty-acid-CoA ligase (hexadecanoate transport via vectoral Co-A coupling) (rxn08452_c0), EC 6.2.1.3
   ATP [cytosol] + CoA [cytosol] + H+ [extracellular space] + Palmitate [extracellular space] -> PPi [cytosol] + 2 H+ [cytosol] + AMP [cytosol] + Palmitoyl-CoA [cytosol]

15. fatty-acid-CoA ligase (hexadecenoate transport via vectoral Co-A coupling) (rxn08453_c0), EC 6.2.1.3
   ATP [cytosol] + CoA [cytosol] + H+ [extracellular space] + hexadecenoate [extracellular space] -> PPi [cytosol] + H+ [cytosol] + AMP [cytosol] + Hexadecenoyl-CoA [cytosol]

16. fatty-acid-CoA ligase (octadecanoate transport via vectoral Co-A coupling) (rxn08454_c0), EC 6.2.1.3
   ATP [cytosol] + CoA [cytosol] + H+ [extracellular space] + ocdca [extracellular space] -> PPi [cytosol] + 2 H+ [cytosol] + AMP [cytosol] + strcoa [cytosol]

17. fatty-acid-CoA ligase (octadecenoate transport via vectoral Co-A coupling) (rxn08455_c0), EC 6.2.1.3
   ATP [cytosol] + CoA [cytosol] + H+ [extracellular space] + octadecenoate [extracellular space] -> PPi [cytosol] + H+ [cytosol] + AMP [cytosol] + Octadecenoyl-CoA [cytosol]

18. fatty-acid-CoA ligase (hexanoate transport via vectoral Co-A coupling) (rxn08456_c0), EC 6.2.1.3
   ATP [cytosol] + CoA [cytosol] + H+ [extracellular space] + Hexanoate [extracellular space] -> PPi [cytosol] + 2 H+ [cytosol] + AMP [cytosol] + Hexanoyl-CoA [cytosol]

19. fatty-acid-CoA ligase (octanoate transport via vectoral Co-A coupling) (rxn08457_c0), EC 6.2.1.3
   ATP [cytosol] + CoA [cytosol] + H+ [extracellular space] + octanoate [extracellular space] -> PPi [cytosol] + 2 H+ [cytosol] + AMP [cytosol] + Octanoyl-CoA [cytosol]

20. octanoyl-CoA ligase (rxn09444_c0), EC 6.2.1.3
   ATP + CoA + octanoate -> PPi + H+ + AMP + Octanoyl-CoA  (cytosol)
   MetaNetX MNXR99205

21. fatty-acid--CoA ligase (octadecynoate) (rxn09447_c0), EC 6.2.1.3
   ATP + CoA + octadecynoate -> PPi + AMP + Octadecynoyl-CoA  (cytosol)

22. acyl-coenzyme A ligase (rxn09449_c0), EC 6.2.1.3
   ATP + CoA + ocdca -> PPi + H+ + AMP + strcoa  (cytosol)
   MetaNetX MNXR99164

23. acyl-coenzyme A ligase (rxn09452_c0), EC 6.2.1.3
   ATP + CoA + ddca -> PPi + H+ + AMP + Lauroyl-CoA  (cytosol)
   MetaNetX MNXR120051

24. fatty-acid--CoA ligase (decanoate), peroxisomal (rxn09453_c0), EC 6.2.1.3
   ATP + CoA + Decanoate -> PPi + H+ + AMP + Decanoyl-CoA  (cytosol)
   MetaNetX MNXR118203

25. fatty-acid--CoA ligase (Iso-C16:1) (rxn10019_c0), EC 6.2.1.3
   ATP + CoA + Fatty acid (Iso-C16:1) <-> PPi + H+ + AMP + Iso-C16:1 CoA  (cytosol)

26. fatty-acid--CoA ligase (anteiso-C17:1) (rxn10020_c0), EC 6.2.1.3
   ATP + CoA + Fatty acid (Anteiso-C17:1) <-> PPi + H+ + AMP + Anteiso-C17:1 CoA  (cytosol)

27. fatty-acid--CoA ligase (Iso-C17:1) (rxn10021_c0), EC 6.2.1.3
   ATP + CoA + Fatty acid (Iso-C17:1) <-> PPi + H+ + AMP + Iso-C17:1 CoA  (cytosol)

28. fatty-acid--CoA ligase (Iso-C14:0) (rxn10404_c0), EC 6.2.1.3
   ATP + CoA + fa1 -> PPi + AMP + Iso-C14:0 CoA  (cytosol)

29. fatty-acid--CoA ligase (anteiso-C15:0) (rxn10405_c0), EC 6.2.1.3
   ATP + CoA + fa4 -> PPi + AMP + Anteiso-C15:0 CoA  (cytosol)

30. fatty-acid--CoA ligase (Iso-C15:0) (rxn10406_c0), EC 6.2.1.3
   ATP + CoA + fa3 -> PPi + AMP + Iso-C15:0 CoA  (cytosol)

31. fatty-acid--CoA ligase (Iso-C16:0) (rxn10407_c0), EC 6.2.1.3
   ATP + CoA + fa6 -> PPi + AMP + Iso-C16:0 CoA  (cytosol)

32. fatty-acid--CoA ligase (Iso-C17:0) (rxn10409_c0), EC 6.2.1.3
   ATP + CoA + fa11 -> PPi + AMP + Iso-C17:0 CoA  (cytosol)

33. acyl coa transferase (c18:1(c9)) (rxn12282_c0), EC 6.2.1.3
   ATP + CoA + Oleate -> PPi + H+ + AMP + cis-octadec-9-enoyl-coa  (cytosol)
   MetaNetX MNXR122919